Protein export - Mycoplasmopsis caviae
KEGG pathway mcav03060
Organism: Mycoplasmopsis caviae (Prokaryotes > Bacteria > Mycoplasmatota > Mycoplasmopsis)
Projected from a reference pathway through KEGG orthologs, so not all of it need apply to this organism.
Only part of this genome's gene assignments is listed here.
Class: Genetic Information Processing > Folding, sorting and degradation

The protein export is the active transport of proteins from the cytoplasm to the exterior of the cell, or to the periplasmic compartment in Gram-negative bacteria. The sec dependent pathway is the general protein export system that transports newly synthesized proteins into or across the cell membrane. The translocation channel is formed from a conserved trimeric membrane protein complex, called the Sec61/SecY complex. The twin-arginine translocation (Tat) pathway is another protein transport system that transports folded proteins in bacteria, archaea, and chloroplasts. Many Tat systems comprise three functionally different membrane proteins, TatA, TatB, and TatC, but TatA and TatE seem to have overlapping functions, with TatA having by far the more important role.

## Genes
* ffs (NPA07_00790): signal recognition particle 4.5S RNA [K01983]
* secA (NPA07_04180): preprotein translocase subunit SecA [K03070; EC 7.4.2.8]
* secE (NPA07_00670): preprotein translocase subunit SecE [K03073]
* secG (NPA07_00580): preprotein translocase subunit SecG [K03075]
* secY (NPA07_01860): preprotein translocase subunit SecY [K03076]
* ffh (NPA07_04370): signal recognition particle subunit SRP54 [K03106; EC 3.6.5.4]
* ftsY (NPA07_05170): fused signal recognition particle receptor [K03110]
